Transport, Outer Membrane Porin in Hamadaea tsunoensis DSM 44101
Subsystem of EMBL GEMs Hamadaea tsunoensis DSM 44101, a genome-scale metabolic model of Hamadaea tsunoensis DSM 44101. It holds 84 reactions and 2 genes.
The model file names no subsystems; reactions are grouped by the subsystem or pathway that their identifiers have in BiGG, VMH, KEGG or MetaCyc, so a group may be only a fragment of its pathway.

reaction | equation | compartment | EC | gene rule | PMID
23CAMPtex: 23cAMP transport via diffusion (extracellular to periplasm) | 2',3'-Cyclic AMP [extracellular space] ⇌ 2',3'-Cyclic AMP [periplasm] | several | - | - | -
23CCMPtex: 23cCMP transport via diffusion (extracellular to periplasm) | 2',3'-Cyclic CMP [extracellular space] ⇌ 2',3'-Cyclic CMP [periplasm] | several | - | - | -
23CGMPtex: 23cGMP transport via diffusion (extracellular to periplasm) | 2',3'-Cyclic GMP [extracellular space] ⇌ 2',3'-Cyclic GMP [periplasm] | several | - | - | -
23CUMPtex: 23cUMP transport via diffusion (extracellular to periplasm) | 2',3'-Cyclic UMP [extracellular space] ⇌ 2',3'-Cyclic UMP [periplasm] | several | - | - | -
3hoxpactex: 3 hydroxyphenylacetic acid transport via diffusion extracellular to periplasm | 3 Hydroxyphenylacetic acid [extracellular space] ⇌ 3 Hydroxyphenylacetic acid [periplasm] | several | - | WP_027344766.1 | -
ABUTtex: 4-aminobutyrate transport via diffusion (extracellular to periplasm) | 4-Aminobutanoate [extracellular space] ⇌ 4-Aminobutanoate [periplasm] | several | - | - | -
ACtex: Acetate transport via diffusion (extracellular to periplasm) | Acetate [extracellular space] ⇌ Acetate [periplasm] | several | - | WP_051367469.1 | -
AGMtex: Agmatine transport via diffusion (extracellular to periplasm) | Agmatine [extracellular space] ⇌ Agmatine [periplasm] | several | - | - | -
AMPtex: AMP transport via diffusion (extracellular to periplasm) | AMP [extracellular space] ⇌ AMP [periplasm] | several | - | - | -
ANHGMtex: GlcNAc-anhMurNAc transport via diffusion (extracellular to periplasm) | N-Acetyl-D-glucosamine(anhydrous)N-Acetylmuramic acid [extracellular space] ⇌ N-Acetyl-D-glucosamine(anhydrous)N-Acetylmuramic acid [periplasm] | several | - | - | -
ASO3tex: Arsenite transport via diffusion (extracellular to periplasm) | Arsenite [extracellular space] ⇌ Arsenite [periplasm] | several | - | - | -
BUTSO3tex: Butanesulfonate transport via diffusion (extracellular to periplasm) | Butanesulfonate [extracellular space] ⇌ Butanesulfonate [periplasm] | several | - | WP_051367469.1 | -
BUTtex: Butyrate transport via diffusion (extracellular to periplasm) | Butyrate (n-C4:0) [extracellular space] ⇌ Butyrate (n-C4:0) [periplasm] | several | - | WP_051367469.1 | -
CA2tex: Calcium (Ca+2) transport via diffusion (extracellular to periplasm) | Calcium [extracellular space] ⇌ Calcium [periplasm] | several | 3.6.3.8 | WP_051367469.1 | -
CD2tex: Cadmium (Cd+2) transport via diffusion (extracellular to periplasm) | Cadmium [extracellular space] ⇌ Cadmium [periplasm] | several | - | WP_051367469.1 | -
CLBtex: Cellobiose transport transport via diffusion extracellular to periplasm | Cellobiose [extracellular space] ⇌ Cellobiose [periplasm] | several | - | WP_027344766.1 | -
CLBtpp: Cellobiose transport via permease | Cellobiose [periplasm] → Cellobiose [cytosol] | several | - | - | -
CLtex: Chloride (Cl-1) transport via diffusion (extracellular to periplasm) | Chloride [extracellular space] ⇌ Chloride [periplasm] | several | - | WP_051367469.1 | -
CMPtex: CMP transport via diffusion (extracellular to periplasm) | CMP [extracellular space] ⇌ CMP [periplasm] | several | - | - | -
CO2tex: CO2 transport via diffusion (extracellular to periplasm) | CO2 [extracellular space] ⇌ CO2 [periplasm] | several | - | WP_051367469.1 | -
COBALT2tex: Cobalt (Co+2) transport via diffusion (extracellular to periplasm) | Co2+ [extracellular space] ⇌ Co2+ [periplasm] | several | - | WP_051367469.1 | -
CU2tex: Copper (Cu+2) transport via diffusion (extracellular to periplasm) | Cu2+ [extracellular space] ⇌ Cu2+ [periplasm] | several | - | WP_051367469.1 | -
CUtex: Copper (Cu+1) transport via diffusion (extracellular to periplasm) | Cu+ [extracellular space] ⇌ Cu+ [periplasm] | several | - | WP_051367469.1 | -
CYTDtex: Cytidine transport via diffusion (extracellular to periplasm) | Cytidine [extracellular space] ⇌ Cytidine [periplasm] | several | - | - | -
DALAtex: D-Alanine transport via diffusion (extracellular to periplasm) | D-Alanine [extracellular space] ⇌ D-Alanine [periplasm] | several | - | - | -
DAMPtex: DAMP transport via diffusion (extracellular to periplasm) | DAMP [extracellular space] ⇌ DAMP [periplasm] | several | - | - | -
DARBtex: D-arabinose transport via diffusion (extracellular to periplasm) | D Arabinose [extracellular space] ⇌ D Arabinose [periplasm] | several | - | WP_027344766.1 | -
DCAtex: Decanoate transport via diffusion (extracellular to periplasm) | Decanoate (n-C10:0) [extracellular space] ⇌ Decanoate (n-C10:0) [periplasm] | several | - | - | -
DCMPtex: DCMP transport via diffusion (extracellular to periplasm) | DCMP [extracellular space] ⇌ DCMP [periplasm] | several | - | - | -
DGMPtex: DGMP transport via diffusion (extracellular to periplasm) | DGMP [extracellular space] ⇌ DGMP [periplasm] | several | - | - | -
DGSNtex: Deoxyguanosine transport via diffusion (extracellular to periplasm) | Deoxyguanosine [extracellular space] ⇌ Deoxyguanosine [periplasm] | several | - | - | -
DTMPtex: DTMP transport via diffusion (extracellular to periplasm) | DTMP [extracellular space] ⇌ DTMP [periplasm] | several | - | - | -
ETHSO3tex: Ethanesulfonate transport via diffusion (extracellular to periplasm) | Ethanesulfonate [extracellular space] ⇌ Ethanesulfonate [periplasm] | several | - | WP_051367469.1 | -
ETOHtex: Ethanol transport via diffusion (extracellular to periplasm) | Ethanol [extracellular space] ⇌ Ethanol [periplasm] | several | - | WP_051367469.1 | -
FE2tex: Iron (II) transport via diffusion (extracellular to periplasm) | Fe2+ [extracellular space] ⇌ Fe2+ [periplasm] | several | - | WP_051367469.1 | -
FE3tex: Iron (III) transport via diffusion (extracellular to periplasm) | Fe3+ [extracellular space] ⇌ Fe3+ [periplasm] | several | - | WP_051367469.1 | -
FORtex: Formate transport via diffusion (extracellular to periplasm) | Formate [extracellular space] ⇌ Formate [periplasm] | several | - | WP_051367469.1 | -
GALURtex: D-galacturonate transport via diffusion (extracellular to periplasm) | D-Galacturonate [extracellular space] ⇌ D-Galacturonate [periplasm] | several | - | WP_051367469.1 | -
GLCRtex: D-glucarate transport via diffusion (extracellular to periplasm) | D-Glucarate [extracellular space] ⇌ D-Glucarate [periplasm] | several | - | - | -
GLCURtex: D-glucuronat transport via diffusion (extracellular to periplasm) | D-Glucuronate [extracellular space] ⇌ D-Glucuronate [periplasm] | several | - | WP_051367469.1 | -
GLYCtex: Glycerol transport via diffusion (extracellular to periplasm) | Glycerol [extracellular space] ⇌ Glycerol [periplasm] | several | - | WP_051367469.1 | -
GMPtex: GMP transport via diffusion (extracellular to periplasm) | GMP [extracellular space] ⇌ GMP [periplasm] | several | - | - | -
H2Otex: H2O transport via diffusion (extracellular to periplasm) | H2O [extracellular space] ⇌ H2O [periplasm] | several | - | WP_051367469.1 (can also be spontaneous) | -
H2Stex: H2s transport via diffusion (extracellular to periplasm) | Hydrogen sulfide [extracellular space] ⇌ Hydrogen sulfide [periplasm] | several | - | - | -
H2tex: Hydrogen transport via diffusion (extracellular to periplasm) | H2 [extracellular space] ⇌ H2 [periplasm] | several | - | WP_051367469.1 | -
HIStex: L-histidine transport via diffusion (extracellular to periplasm) | L-Histidine [extracellular space] ⇌ L-Histidine [periplasm] | several | - | - | -
Htex: Proton transport via diffusion (extracellular to periplasm) | H+ [extracellular space] ⇌ H+ [periplasm] | several | - | WP_051367469.1 | -
HYXNtex: Hypoxanthine transport via diffusion (extracellular to periplasm) | Hypoxanthine [extracellular space] ⇌ Hypoxanthine [periplasm] | several | - | WP_051367469.1 | -
ILEtex: L-isoleucine transport via diffusion (extracellular to periplasm) | L-Isoleucine [extracellular space] ⇌ L-Isoleucine [periplasm] | several | - | WP_051367469.1 | -
IMPtex: IMP transport via diffusion (extracellular to periplasm) | IMP [extracellular space] ⇌ IMP [periplasm] | several | - | - | -
ISETACtex: Isethionate transport via diffusion (extracellular to periplasm) | Isethionic acid [extracellular space] ⇌ Isethionic acid [periplasm] | several | - | WP_051367469.1 | -
Ktex: Potassium transport via diffusion (extracellular to periplasm) | Potassium [extracellular space] ⇌ Potassium [periplasm] | several | - | WP_051367469.1 | -
LEUtex: L-leucine transport via diffusion (extracellular to periplasm) | L-Leucine [extracellular space] ⇌ L-Leucine [periplasm] | several | - | WP_051367469.1 | -
LYStex: L-lysine transport via diffusion (extracellular to periplasm) | L-Lysine [extracellular space] ⇌ L-Lysine [periplasm] | several | - | WP_051367469.1 | -
MEOHtex: Methanol transport via diffusion (extracellular to periplasm) | Methanol [extracellular space] ⇌ Methanol [periplasm] | several | - | WP_051367469.1 | -
MG2tex: Magnesium (Mg+2) transport via diffusion (extracellular to periplasm) | Magnesium [extracellular space] ⇌ Magnesium [periplasm] | several | - | WP_051367469.1 | -
MNtex: Manganese (Mn+2) transport via diffusion (extracellular to periplasm) | Mn2+ [extracellular space] ⇌ Mn2+ [periplasm] | several | - | WP_051367469.1 | -
MOBDtex: Molybdate transport via diffusion (extracellular to periplasm) | Molybdate [extracellular space] ⇌ Molybdate [periplasm] | several | - | WP_051367469.1 | -
MSO3tex: Methanesulfonate transport via diffusion (extracellular to periplasm) | Methanesulfonate [extracellular space] ⇌ Methanesulfonate [periplasm] | several | - | WP_051367469.1 | -
NAtex: Sodium transport via diffusion (extracellular to periplasm) | Sodium [extracellular space] ⇌ Sodium [periplasm] | several | - | WP_051367469.1 | -
NH4tex: Ammonia transport via diffusion (extracellular to periplasm) | Ammonium [extracellular space] ⇌ Ammonium [periplasm] | several | - | WP_051367469.1 (can also be spontaneous) | -
NI2tex: Nickel transport via diffusion (extracellular to periplasm) | Nickel [extracellular space] ⇌ Nickel [periplasm] | several | - | WP_051367469.1 | -
NO2tex: Nitrite transport via diffusion (extracellular to periplasm) | Nitrite [extracellular space] ⇌ Nitrite [periplasm] | several | - | WP_051367469.1 | -
NO3tex: Nitrate transport via diffusion (extracellular to periplasm) | Nitrate [extracellular space] ⇌ Nitrate [periplasm] | several | - | WP_051367469.1 | -
OCTAtex: Octanoate transport via diffusion (extracellular to periplasm) | Octanoate (n-C8:0) [extracellular space] ⇌ Octanoate (n-C8:0) [periplasm] | several | - | - | -
PItex: Phosphate transport via diffusion (extracellular to periplasm) | Phosphate [extracellular space] ⇌ Phosphate [periplasm] | several | - | WP_051367469.1 | -
PPAtex: Propionate transport via diffusion | Propionate (n-C3:0) [extracellular space] ⇌ Propionate (n-C3:0) [periplasm] | several | - | WP_051367469.1 | -
PROGLYtex: L-Prolinylglycine transport via diffusion (extracellular to periplasm) | L-Prolinylglycine [extracellular space] ⇌ L-Prolinylglycine [periplasm] | several | - | - | -
PYRtex: Pyruvate transport via diffusion (extracellular to periplasm) | Pyruvate [extracellular space] ⇌ Pyruvate [periplasm] | several | - | WP_051367469.1 | -
RAFFtex: Raffinose transport transport via diffusion extracellular to periplasm | Raffinose [extracellular space] ⇌ Raffinose [periplasm] | several | - | WP_027344766.1 | -
RIBtex: Ribose transport via diffusion (extracellular to periplasm) | D-Ribose [extracellular space] ⇌ D-Ribose [periplasm] | several | - | - | -
SALCNtex: Salicin transport transport via diffusion extracellular to periplasm | Salicin [extracellular space] ⇌ Salicin [periplasm] | several | - | WP_027344766.1 | -
SO3tex: Sulfite transport via diffusion (extracellular to periplasm) | Sulfite [extracellular space] ⇌ Sulfite [periplasm] | several | - | WP_051367469.1 | -
SO4tex: Sulfate transport via diffusion (extracellular to periplasm) | Sulfate [extracellular space] ⇌ Sulfate [periplasm] | several | - | WP_051367469.1 | -
SULFACtex: Sulfoaceate transport via diffusion (extracellular to periplasm) | Sulfoacetate [extracellular space] ⇌ Sulfoacetate [periplasm] | several | - | WP_051367469.1 | -
TARTRDtex: D-tartrate transport via diffusion (extracellular to periplasm) | D-tartrate [extracellular space] ⇌ D-tartrate [periplasm] | several | - | - | -
TAURtex: Taurine transport via diffusion (extracellular to periplasm) | Taurine [extracellular space] ⇌ Taurine [periplasm] | several | - | WP_051367469.1 | -
THMDtex: Thymidine transport via diffusion (extracellular to periplasm) | Thymidine [extracellular space] ⇌ Thymidine [periplasm] | several | - | - | -
TSULtex: Thiosulfate transport via diffusion (extracellular to periplasm) | Thiosulfate [extracellular space] ⇌ Thiosulfate [periplasm] | several | - | WP_051367469.1 | -
UMPtex: UMP transport via diffusion (extracellular to periplasm) | UMP [extracellular space] ⇌ UMP [periplasm] | several | - | - | -
VALtex: L-valine transport via diffusion (extracellular to periplasm) | L-Valine [extracellular space] ⇌ L-Valine [periplasm] | several | - | WP_051367469.1 | -
XMPtex: XMP transport via diffusion (extracellular to periplasm) | Xanthosine 5'-phosphate [extracellular space] ⇌ Xanthosine 5'-phosphate [periplasm] | several | - | - | -
XTSNtex: Xanthosine transport via diffusion (extracellular to periplasm) | Xanthosine [extracellular space] ⇌ Xanthosine [periplasm] | several | - | - | -
Zn2tex: Zinc (Zn+2) transport via diffusion (extracellular to periplasm) | Zinc [extracellular space] ⇌ Zinc [periplasm] | several | - | WP_051367469.1 | -

Genes: WP_027344766.1, WP_051367469.1